Regulon: Carubv10009864m.g targets
Species: Capsella rubella
Database: PlantRegMap
Method: promoter scan with the factor's binding motif, no further support

Genes with the motif in their promoter (122):
Carubv10018478m.g, Carubv10026319m.g, Carubv10025784m.g, Carubv10001096m.g, Carubv10013006m.g, Carubv10015985m.g, Carubv10003133m.g, Carubv10012917m.g, Carubv10010139m.g, Carubv10020944m.g, Carubv10024247m.g, Carubv10009325m.g, Carubv10016389m.g, Carubv10019906m.g, Carubv10026925m.g, Carubv10025280m.g, Carubv10001302m.g, Carubv10021607m.g, Carubv10004973m.g, Carubv10007087m.g, Carubv10010511m.g, Carubv10018732m.g, Carubv10017699m.g, Carubv10008663m.g, Carubv10014714m.g,
Carubv10018930m.g, Carubv10016268m.g, Carubv10012351m.g, Carubv10021179m.g, Carubv10005126m.g, Carubv10008780m.g, Carubv10022559m.g, Carubv10025942m.g, Carubv10019525m.g, Carubv10019969m.g, Carubv10000587m.g, Carubv10006768m.g, Carubv10008044m.g, Carubv10000083m.g, Carubv10002282m.g, Carubv10007734m.g, Carubv10027186m.g, Carubv10013853m.g, Carubv10026439m.g, Carubv10011463m.g, Carubv10004391m.g, Carubv10022920m.g, Carubv10002873m.g, Carubv10006519m.g, Carubv10025153m.g,
Carubv10001296m.g, Carubv10001272m.g, Carubv10014236m.g, Carubv10014841m.g, Carubv10018259m.g, Carubv10012256m.g, Carubv10003690m.g, Carubv10006711m.g, Carubv10018397m.g, Carubv10009903m.g, Carubv10002758m.g, Carubv10018318m.g, Carubv10010266m.g, Carubv10019566m.g, Carubv10010767m.g, Carubv10025246m.g, Carubv10023179m.g, Carubv10010915m.g, Carubv10016604m.g, Carubv10007632m.g, Carubv10004434m.g, Carubv10011918m.g, Carubv10007800m.g, Carubv10006211m.g, Carubv10018092m.g,
Carubv10016523m.g, Carubv10016788m.g, Carubv10013541m.g, Carubv10017753m.g, Carubv10027537m.g, Carubv10008343m.g, Carubv10005051m.g, Carubv10000579m.g, Carubv10027943m.g, Carubv10027758m.g, Carubv10005043m.g, Carubv10012680m.g, Carubv10017383m.g, Carubv10013323m.g, Carubv10019599m.g, Carubv10017476m.g, Carubv10001627m.g, Carubv10014617m.g, Carubv10026073m.g, Carubv10019345m.g, Carubv10004950m.g, Carubv10021764m.g, Carubv10006491m.g, Carubv10003577m.g, Carubv10001335m.g,
Carubv10016973m.g, Carubv10026894m.g, Carubv10020611m.g, Carubv10010616m.g, Carubv10021422m.g, Carubv10005202m.g, Carubv10019749m.g, Carubv10026202m.g, Carubv10013194m.g, Carubv10014589m.g, Carubv10005142m.g, Carubv10008728m.g, Carubv10023866m.g, Carubv10024477m.g, Carubv10002978m.g, Carubv10018024m.g, Carubv10017889m.g, Carubv10023403m.g, Carubv10006169m.g, Carubv10020294m.g, Carubv10007199m.g, Carubv10024139m.g
